Tyrosine Biosynthesis (PW327552)

Organism: Campylobacter showae CSUNSWCD
Category: Metabolic
Propagated by homology from PW000806

Proteins
Bifunctional chorismate mutase/prephenate dehydratase

Genes in the diagram
CSUNSWCD_2232

Compounds and other labels in the diagram
2-iminoacetate; 4-Hydroxyphenylpyruvic acid; 5'-Deoxyadenosine; Carbon dioxide; Chorismate; Hydrogen Ion; L-Glutamic acid; L-Methionine; L-Tyrosine; NAD; NADH; NADP; NADPH; O-Phosphotyrosine; Oxoglutaric acid; p-Cresol; Phosphate; Prephenate; Protein; S-Adenosylmethionine; Thiazole; Water

Summary
Tyrosine is one of the amino acid used in protein synthesis. The tyrosine biosynthesis pathways is connected with the chorismate biosynthesis pathway. Chorismate biosynthesis produce the chorismate, which can further be converted to prephenate by T-protein. Combined with cofactor, NAD, prephenate has been further converted to 4-Hydroxyphenylpyruvic acid by T-protein with generated NADH and carbon dioxide. Tyrosine aminotransferase catalyzes 4-Hydroxyphenylpyruvic acid to tyrosine, and also converts glutamic acid to oxoglutaric acid. Tyrosine will be further catalyzed into various molecules such as 2-iminoacetate, p-Cresol, 5'Deoxyadenosine and L-Methionine; or it will be exported from cell via the lysine exporter.